Polypeptide chain elongation in Tepidanaerobacter syntrophicus

Class: Protein biosynthesis. Proteins placed by automatic annotation (unreviewed entries).

Other members. Genes: efp (TSYNT_9379, A0A0U9I5W8)
